KBase model GCF_000968175.1: Exchange and demand reactions
Organism: Xenorhabdus poinarii G6
109 reactions.

Boundary reactions, extracellular space, leaves the system: Gly-Gln; L-Serine; Amylotriose; BET; Gly-Cys; D-Alanine; L-Aspartate; Cytosine; D-Mannitol; D-mannose-6-phosphate; L-methionine R-oxide; Gly-Met; Spermidine; Maltohexaose; gly-asp-L; Vitamin B12; N-Acetyl-D-glucosamine; Gly-Phe; Ornithine; Glycerol-3-phosphate; Thiamin; D-Methionine; Phenylpropanoate; Sorbitol; Hg2+; Sucrose; Maltose; Ala-His; Uracil; Ursin; Cys-Gly; H2S2O3; L-Valine; Ala-Gln; Cd2+; Cbl; L-alanylglycine; Ala-Leu; L-Methionine S-oxide; L-Glutamate; GLUM; Pb; L-Methionine; PAN; CO2; Succinate; Vitamin B12r; L-Arginine; Gly-Tyr; ala-L-asp-L; Gly-Leu; ala-L-glu-L; L-Lysine; gly-glu-L; met-L-ala-L; ocdca; L-Tyrosine; Palmitate; L-Tryptophan; D-Galactonate; L-Leucine; L-Fucose 1-phosphate; 4-Hydroxy-benzylalcohol; gly-pro-L; Myristic acid; Glycerol; PPi; Putrescine; TRHL; L-Proline; Glycine; Salicin; L-Isoleucine; Dulcose; D-Mannose; L-Phenylalanine; L-Lactate; XAN; Nicotinamide ribonucleotide; HYXN; D-Serine; Formate; ala-L-Thr-L; Fe(III)dicitrate; gly-asn-L; Citrate; D-glucose-6-phosphate; D-Fructose.

Boundary reactions, extracellular space, both ways: Fe2+; Ca2+; O2; H+; Sulfate; Cl-; Mn2+; fe3; K+; Co2+; Phosphate; Cu2+; Zn2+; Mg; D-Glucose; NH3; Na+; H2O.

Boundary reactions, cytosol, leaves the system: Biomass; glycogen(n-1); S-Adenosyl-4-methylthio-2-oxobutanoate.